# Glycine, serine and threonine metabolism - Acinetobacter corruptisaponis
KEGG pathway acot00260
Organism: Acinetobacter corruptisaponis (Prokaryotes > Bacteria > other Gammaproteobacteria > Acinetobacter)
Derived from the reference map by orthology, which does not show that the pathway is active here.
Only part of this genome's gene assignments is listed here.
Class: Metabolism > Amino acid metabolism

[Serine biosynthesis, glycerate-3P => serine (module M00020, complete in this genome)]
(1) 3-Phospho-D-glycerate <=> 3-Phosphonooxypyruvate. 3-Phospho-D-glycerate + NAD+ <=> 3-Phosphonooxypyruvate + NADH + H+ (R01513, EC 1.1.1.95). Catalysed by D-3-phosphoglycerate dehydrogenase / 2-oxoglutarate reductase: serA (QLH32_12710).
(2) 3-Phosphonooxypyruvate <=> O-Phospho-L-serine. O-Phospho-L-serine + 2-Oxoglutarate <=> 3-Phosphonooxypyruvate + L-Glutamate (R04173, EC 2.6.1.52). Catalysed by phosphoserine aminotransferase: serC (QLH32_16525).
(3) O-Phospho-L-serine => L-Serine. O-Phospho-L-serine + H2O <=> L-Serine + Orthophosphate (R00582, EC 3.1.3.3). Catalysed by phosphoserine phosphatase: serB (QLH32_11330); phosphoserine / homoserine phosphotransferase: thrH (QLH32_07130).

[Threonine biosynthesis, aspartate => homoserine => threonine (module M00018, partly present)]
(1) L-Aspartate => 4-Phospho-L-aspartate. Reaction R00480.
(2) 4-Phospho-L-aspartate => L-Aspartate 4-semialdehyde. L-Aspartate 4-semialdehyde + Orthophosphate + NADP+ <=> 4-Phospho-L-aspartate + NADPH + H+ (R02291, EC 1.2.1.11). Catalysed by aspartate-semialdehyde dehydrogenase: asd (QLH32_08510).
(3) L-Aspartate 4-semialdehyde <=> L-Homoserine. Reaction R01773 or R01775.
(4) L-Homoserine => O-Phospho-L-homoserine. ATP + L-Homoserine <=> ADP + O-Phospho-L-homoserine (R01771, EC 2.7.1.39). Catalysed by phosphoserine / homoserine phosphotransferase: thrH.
(5) O-Phospho-L-homoserine => L-Threonine. O-Phospho-L-homoserine + H2O <=> L-Threonine + Orthophosphate (R01466, EC 4.2.3.1). Catalysed by threonine synthase: thrC (QLH32_09630).

[Further reactions]
  Glycine <=> L-Serine. 5,10-Methylenetetrahydrofolate + Glycine + H2O <=> Tetrahydrofolate + L-Serine (R00945, EC 2.1.2.1). Catalysed by glycine hydroxymethyltransferase: glyA (QLH32_00835).
  L-Serine => Pyruvate. L-Serine <=> Pyruvate + Ammonia (R00220, EC 4.3.1.19). Catalysed by threonine dehydratase: ilvA (QLH32_01165).
  Dihydrolipoylprotein => Lipoylprotein. Dihydrolipoylprotein + NAD+ <=> Lipoylprotein + NADH + H+ (R03815, EC 1.8.1.4). Catalysed by dihydrolipoyl dehydrogenase: lpdA (QLH32_06700).
  L-Threonine => 2-Oxobutanoate. L-Threonine <=> 2-Oxobutanoate + Ammonia (R00996, EC 4.3.1.19). Catalysed by threonine dehydratase: ilvA.
  L-Serine => Phosphatidylserine. CDP-diacylglycerol + L-Serine <=> CMP + Phosphatidylserine (R01800, EC 2.7.8.8). Catalysed by CDP-diacylglycerol---serine O-phosphatidyltransferase: pssA (QLH32_08255).
  L-Serine => L-Tryptophan. L-Serine + Indoleglycerol phosphate <=> L-Tryptophan + D-Glyceraldehyde 3-phosphate + H2O (R02722, EC 4.2.1.20). Catalysed by tryptophan synthase alpha chain: trpA (QLH32_07720).
  D-Glycerate <=> Hydroxypyruvate. D-Glycerate + NAD+ <=> Hydroxypyruvate + NADH + H+ (R01388, EC 1.1.1.81). Catalysed by glyoxylate/hydroxypyruvate/2-ketogluconate reductase: QLH32_17780.
  D-Glycerate <=> Hydroxypyruvate. D-Glycerate + NADP+ <=> Hydroxypyruvate + NADPH + H+ (R01392, EC 1.1.1.79, 1.1.1.81). Catalysed by glyoxylate/hydroxypyruvate/2-ketogluconate reductase: QLH32_17780.
  2-Phospho-D-glycerate <=> 3-Phospho-D-glycerate (R01518, EC 5.4.2.12). Catalysed by 2,3-bisphosphoglycerate-independent phosphoglycerate mutase: gpmI (QLH32_09665).

[Other genes on the map]
  gcvH (QLH32_02510): glycine cleavage system H protein [K02437]

[Modules complete in this genome]
  Serine biosynthesis, glycerate-3P => serine (M00020)
